LPS core biosynthesis in Polaribacter gangjinensis

Class: Bacterial outer membrane biogenesis. Proteins placed by automatic annotation (unreviewed entries).

Member: lipid IVA 3-deoxy-D-manno-octulosonic acid transferase (EC 2.4.99.12). Genes: BTO13_08905 (A0A2S7WDJ2)
  lipid IVA (E. coli) + CMP-3-deoxy-beta-D-manno-octulosonate = alpha-Kdo-(2->6)-lipid IVA (E. coli) + CMP + H(+) [RHEA:28066]
